Organism: Miscanthus sinensis
Source: MapMan bin assignment (PLAZA 5.0)

Component (2):
Misin07G278300, Misin13G141000

Component (4):
MisinT443400, Misin04G108900, MisinT360900, Misin16G024900

MapMan bin: Photosynthesis > photophosphorylation > cyclic electron flow > PGR5-PGRL1 complex
Identifier: 1.1.6.1
Parent bin: Photosynthesis > photophosphorylation > cyclic electron flow
Child terms with annotated genes: Photosynthesis > photophosphorylation > cyclic electron flow > PGR5-PGRL1 complex > component PGR5 (2); Photosynthesis > photophosphorylation > cyclic electron flow > PGR5-PGRL1 complex > component PGRL1 (4)
